MapMan bin: Protein modification > targeting peptide maturation > mitochondrion > mitochondrial intermediate peptidase (OCT1/MIP)
Species: Chenopodium quinoa
Database: MapMan bin assignment (MapMan store resource 546)
Identifier: 18.11.2.4
Parent bin: Protein modification > targeting peptide maturation > mitochondrion

Genes assigned to this bin (2):
- aur62016181-ra
- aur62035100-ra
